Pyridoxine 5'-phosphate biosynthesis in Massilia glaciei

Class: Cofactor biosynthesis. Proteins placed by automatic annotation (unreviewed entries).

Sub-pathway: pyridoxine 5'-phosphate from D-erythrose 4-phosphate
Step 3 of 5: phosphoserine transaminase (EC 2.6.1.52). Genes: serC (C7C56_006500, A0A2U2I485)
  4-(phosphooxy)-L-threonine + 2-oxoglutarate = (R)-3-hydroxy-2-oxo-4-phosphooxybutanoate + L-glutamate [RHEA:16573]
  O-phospho-L-serine + 2-oxoglutarate = 3-phosphooxypyruvate + L-glutamate [RHEA:14329]
Step 4 of 5: 4-hydroxythreonine-4-phosphate dehydrogenase (EC 1.1.1.262). Genes: pdxA (C7C56_009880, A0A2U2HMY0)
  4-(phosphooxy)-L-threonine + NAD(+) = 3-amino-2-oxopropyl phosphate + CO2 + NADH [RHEA:32275]
Step 5 of 5: pyridoxine 5'-phosphate synthase (EC 2.6.99.2). Genes: pdxJ (C7C56_021530, A0A2U2HFI4)
  3-amino-2-oxopropyl phosphate + 1-deoxy-D-xylulose 5-phosphate = pyridoxine 5'-phosphate + phosphate + 2 H2O + H(+) [RHEA:15265]
